Glutathione metabolism in Shewanella algae

Class: Sulfur metabolism. Proteins placed by automatic annotation (unreviewed entries).

Member: gamma-glutamyltransferase (EC 2.3.2.2); glutathione gamma-glutamate hydrolase (EC 3.4.19.13). Genes: ggt (NCTC10738_03459, A0A380BJZ3)
  an N-terminal (5-L-glutamyl)-[peptide] + an alpha-amino acid = 5-L-glutamyl amino acid + an N-terminal L-alpha-aminoacyl-[peptide] [RHEA:23904]
  an S-substituted glutathione + H2O = an S-substituted L-cysteinylglycine + L-glutamate [RHEA:59468]
  glutathione + H2O = L-cysteinylglycine + L-glutamate [RHEA:28807]
Member: glutathione gamma-glutamate hydrolase (EC 3.4.19.13); gamma-glutamyltransferase (EC 2.3.2.2). Genes: ywrD (NCTC10738_00565, A0A379YV74)
  glutathione + H2O = L-cysteinylglycine + L-glutamate [RHEA:28807]
  an S-substituted glutathione + H2O = an S-substituted L-cysteinylglycine + L-glutamate [RHEA:59468]
  an N-terminal (5-L-glutamyl)-[peptide] + an alpha-amino acid = 5-L-glutamyl amino acid + an N-terminal L-alpha-aminoacyl-[peptide] [RHEA:23904]
